Organism: Saprolegnia diclina VS20. Proteins placed by automatic annotation (unreviewed entries).

Sub-pathway: 5-aminolevulinate from glycine
Step 1 of 1: 5-aminolevulinate synthase (EC 2.3.1.37). Genes: SDRG_04896 (T0QV20)
  succinyl-CoA + glycine + H(+) = 5-aminolevulinate + CO2 + CoA [RHEA:12921]

Sub-pathway: coproporphyrinogen-III from 5-aminolevulinate
Step 1 of 4: porphobilinogen synthase (EC 4.2.1.24). Genes: SDRG_13498 (T0RGI4)
  2 5-aminolevulinate = porphobilinogen + 2 H2O + H(+) [RHEA:24064]
Step 3 of 4: uroporphyrinogen-III synthase (EC 4.2.1.75). Genes: SDRG_11501 (T0RLB3)
  hydroxymethylbilane = uroporphyrinogen III + H2O [RHEA:18965]
Step 4 of 4: uroporphyrinogen decarboxylase (EC 4.1.1.37). Genes: SDRG_03667 (T0S7J6)
  uroporphyrinogen III + 4 H(+) = coproporphyrinogen III + 4 CO2 [RHEA:19865]
  uroporphyrinogen I + 4 H(+) = coproporphyrinogen I + 4 CO2 [RHEA:31239]

Sub-pathway: protoporphyrin-IX from protoporphyrinogen-IX
Step 1 of 1: protoporphyrinogen oxidase (EC 1.3.3.4). Genes: SDRG_01743 (T0R2W0)
  protoporphyrinogen IX + 3 O2 = protoporphyrin IX + 3 H2O2 [RHEA:25576]

Not placed at a step:
Other members. Genes: SDRG_05654 (T0S215)

Pathway: protoporphyrin-IX biosynthesis (porphyrin-containing compound metabolism) in Saprolegnia diclina VS20.
